Chorismate biosynthesis in Methylobacterium phyllostachyos

Class: Metabolic intermediate biosynthesis. Proteins placed by automatic annotation (unreviewed entries).

Sub-pathway: chorismate from D-erythrose 4-phosphate and phosphoenolpyruvate
Step 2 of 7: 3-dehydroquinate synthase (EC 4.2.3.4). Genes: aroB (SAMN05216360_10281, A0A1G9T6S8)
  7-phospho-2-dehydro-3-deoxy-D-arabino-heptonate = 3-dehydroquinate + phosphate [RHEA:21968]
Step 3 of 7: 3-dehydroquinate dehydratase (EC 4.2.1.10). Genes: aroQ (SAMN05216360_101378, A0A1G9RTZ1)
  3-dehydroquinate = 3-dehydroshikimate + H2O [RHEA:21096]
Step 4 of 7: shikimate dehydrogenase (NADP(+)) (EC 1.1.1.25). Genes: aroE (SAMN05216360_107219, A0A1H0AJL0)
  shikimate + NADP(+) = 3-dehydroshikimate + NADPH + H(+) [RHEA:17737]
Step 5 of 7: shikimate kinase (EC 2.7.1.71). Genes: aroK (SAMN05216360_10282, A0A1G9T779), aroK (SAMN05216360_1217, A0A1H0J117)
  shikimate + ATP = 3-phosphoshikimate + ADP + H(+) [RHEA:13121]
Step 6 of 7: 3-phosphoshikimate 1-carboxyvinyltransferase (EC 2.5.1.19). Genes: aroA (SAMN05216360_10616, A0A1G9YY16)
  3-phosphoshikimate + phosphoenolpyruvate = 5-O-(1-carboxyvinyl)-3-phosphoshikimate + phosphate [RHEA:21256]
Step 7 of 7: chorismate synthase (EC 4.2.3.5). Genes: aroC (SAMN05216360_106288, A0A1G9ZKT5)
  5-O-(1-carboxyvinyl)-3-phosphoshikimate = chorismate + phosphate [RHEA:21020]
